Organism: Bifidobacterium scardovii. Proteins placed by automatic annotation (unreviewed entries).

Other members. Genes: lspA (BSCA_2521, A0A087D3T1)

Pathway: lipoprotein biosynthesis (signal peptide cleavage) (protein modification) in Bifidobacterium scardovii.
